Regulon: Phvul.002G031000 targets
Species: Phaseolus vulgaris
Database: PlantRegMap
Method: promoter motif matches that lie in conserved elements or pass the FunTFBS conservation filter

Targets with a functional binding site (FunTFBS) (11):
Phvul.002G267400, Phvul.007G246500, Phvul.003G279200, Phvul.002G195600, Phvul.009G089000, Phvul.001G112300, Phvul.002G235200, Phvul.006G206200, Phvul.003G286200, Phvul.008G026600, Phvul.001G184500

Targets with a motif in a conserved element (4):
Phvul.001G246700, Phvul.007G033200, Phvul.008G062700, Phvul.011G044100
